Organism: Danio rerio

Receptors in cell-cell communication lists:
1. flt4 (Vascular endothelial growth factor receptor 3): listed by CellChatDB, ConnectomeDB2025; VEGF signalling; secreted signaling; KEGG: mmu04370; inferred from the human pair; PMID 16633338, 21148085, 9435229
2. kdr (Vascular endothelial growth factor receptor 2): listed by CellChatDB, ConnectomeDB2025; VEGF signalling; secreted signaling; KEGG: mmu04370; inferred from the human pair; PMID 16633338, 9435229
3. flt4+kdr: listed by CellChatDB; VEGF signalling; secreted signaling; PMID 16633340
4. itga9: listed by ConnectomeDB2025; inferred from the human pair; PMID 15590642
5. itgb1a: listed by ConnectomeDB2025; inferred from the human pair; PMID 15590642
6. nrp2b: listed by ConnectomeDB2025; inferred from the human pair; PMID 16816121

Ligand: vegfd